A KEGG organism pathway
Organism: Rippkaea orientalis PCC 8801 (Prokaryotes > Bacteria > Cyanobacteriota > Rippkaea)
The steps and any description are KEGG's general ones. This genome's genes are matched to them by orthology.

Reaction sequence 1:
1. Pyruvate + Thiamin diphosphate => 2-(alpha-Hydroxyethyl)thiamine diphosphate. Pyruvate + Thiamin diphosphate <=> 2-(alpha-Hydroxyethyl)thiamine diphosphate + CO2 (R00014, EC 1.2.4.1). Catalysed by pyruvate dehydrogenase E1 component subunit alpha: PCC8801_4151; pyruvate dehydrogenase E1 component subunit beta: PCC8801_2883.
2. 2-(alpha-Hydroxyethyl)thiamine diphosphate + Enzyme N6-(lipoyl)lysine <=> [Dihydrolipoyllysine-residue acetyltransferase] S-acetyldihydrolipoyllysine + Thiamin diphosphate (R03270, EC 1.2.4.1). Catalysed by pyruvate dehydrogenase E1 component subunit alpha: PCC8801_4151; pyruvate dehydrogenase E1 component subunit beta: PCC8801_2883.
3. [Dihydrolipoyllysine-residue acetyltransferase] S-acetyldihydrolipoyllysine <=> Acetyl-CoA + Enzyme N6-(dihydrolipoyl)lysine. Acetyl-CoA + Enzyme N6-(dihydrolipoyl)lysine <=> CoA + [Dihydrolipoyllysine-residue acetyltransferase] S-acetyldihydrolipoyllysine (R02569, EC 2.3.1.12). Catalysed by pyruvate dehydrogenase E2 component (dihydrolipoyllysine-residue acetyltransferase): PCC8801_1231.
* Alternative to steps 1-3: Pyruvate => Acetyl-CoA. Pyruvate + CoA + NAD+ <=> Acetyl-CoA + CO2 + NADH + H+ (R00209, EC 1.2.1.104). Catalysed by pyruvate dehydrogenase E1 component subunit alpha: PCC8801_4151; pyruvate dehydrogenase E1 component subunit beta: PCC8801_2883; dihydrolipoyl dehydrogenase: PCC8801_3920; pyruvate dehydrogenase E2 component (dihydrolipoyllysine-residue acetyltransferase): PCC8801_1231. Alternatively: 2 Reduced ferredoxin + Acetyl-CoA + CO2 + 2 H+ <=> 2 Oxidized ferredoxin + Pyruvate + CoA (R01196, EC 1.2.7.1). Catalysed by pyruvate-ferredoxin/flavodoxin oxidoreductase: PCC8801_3918. Alternatively: Pyruvate + CoA + Oxidized flavodoxin <=> Acetyl-CoA + CO2 + Reduced flavodoxin (R10866, EC 1.2.8.1). Catalysed by pyruvate-ferredoxin/flavodoxin oxidoreductase: PCC8801_3918.
4. Enzyme N6-(dihydrolipoyl)lysine <=> Enzyme N6-(lipoyl)lysine. Enzyme N6-(dihydrolipoyl)lysine + NAD+ <=> Enzyme N6-(lipoyl)lysine + NADH + H+ (R07618, EC 1.8.1.4). Catalysed by dihydrolipoyl dehydrogenase: PCC8801_3920.

Reaction sequence 2:
1. Acetyl-CoA <=> Acetyl phosphate. Acetyl-CoA + Orthophosphate <=> CoA + Acetyl phosphate (R00230, EC 2.3.1.8). Catalysed by phosphate acetyltransferase: PCC8801_3476.
2. Acetyl phosphate <=> Acetate. ATP + Acetate <=> ADP + Acetyl phosphate (R00315, EC 2.7.2.1). Catalysed by acetate kinase: PCC8801_3887.

Reaction sequence 3:
1. Phosphoenolpyruvate + CO2 => Oxaloacetate. Orthophosphate + Oxaloacetate <=> H2O + Phosphoenolpyruvate + CO2 (R00345, EC 4.1.1.31). Catalysed by phosphoenolpyruvate carboxylase: PCC8801_3469.
2. Oxaloacetate <=> (S)-Malate. (S)-Malate + NAD+ <=> Oxaloacetate + NADH + H+ (R00342, EC 1.1.1.37). Catalysed by malate dehydrogenase: PCC8801_0522.

Further reactions:
* (S)-Malate <=> Pyruvate + CO2. (S)-Malate + NADP+ <=> Pyruvate + CO2 + NADPH + H+ (R00216, EC 1.1.1.40). Catalysed by malate dehydrogenase (oxaloacetate-decarboxylating)(NADP+): PCC8801_0448.
* Pyruvate <=> Phosphoenolpyruvate. ATP + Pyruvate + H2O <=> AMP + Phosphoenolpyruvate + Orthophosphate (R00199, EC 2.7.9.2). Catalysed by pyruvate, water dikinase: PCC8801_3257, PCC8801_3944.
* Phosphoenolpyruvate => Pyruvate. ATP + Pyruvate <=> ADP + Phosphoenolpyruvate (R00200, EC 2.7.1.40). Catalysed by pyruvate kinase: PCC8801_2254, PCC8801_2582.
* Acetyl phosphate => Acetate. Acetyl phosphate + H2O <=> Acetate + Orthophosphate (R00317, EC 3.6.1.7). Catalysed by acylphosphatase: PCC8801_2947.
* Acetate <=> Acetyl adenylate. ATP + Acetate <=> Diphosphate + Acetyl adenylate (R00316, EC 6.2.1.1). Catalysed by acetyl-CoA synthetase: PCC8801_3513.
* Acetyl adenylate <=> Acetyl-CoA. Acetyl adenylate + CoA <=> AMP + Acetyl-CoA (R00236, EC 6.2.1.1). Catalysed by acetyl-CoA synthetase: PCC8801_3513.
* Acetyl-CoA => (R)-2-Hydroxybutane-1,2,4-tricarboxylate. Acetyl-CoA + H2O + 2-Oxoglutarate <=> (R)-2-Hydroxybutane-1,2,4-tricarboxylate + CoA (R00271, EC 2.3.3.14). Catalysed by homocitrate synthase NifV: PCC8801_1776.
* (S)-Malate <=> Pyruvate. (S)-Malate + NAD+ <=> Pyruvate + CO2 + NADH + H+ (R00214, EC 1.1.1.38). Catalysed by malate dehydrogenase (oxaloacetate-decarboxylating): PCC8801_2893.
* Acetyl-CoA => Malonyl-CoA. ATP + Acetyl-CoA + HCO3- <=> ADP + Orthophosphate + Malonyl-CoA (R00742, EC 6.4.1.2). Catalysed by acetyl-CoA carboxylase, biotin carboxylase subunit: PCC8801_1426; acetyl-CoA carboxylase carboxyl transferase subunit alpha: PCC8801_0910; acetyl-CoA carboxylase carboxyl transferase subunit beta: PCC8801_0202; acetyl-CoA carboxylase biotin carboxyl carrier protein: PCC8801_0548.
* Acetyl-CoA => alpha-Isopropylmalate. alpha-Isopropylmalate + CoA <=> Acetyl-CoA + 3-Methyl-2-oxobutanoic acid + H2O (R01213, EC 2.3.3.13). Catalysed by 2-isopropylmalate synthase: PCC8801_0449, PCC8801_0832.
* (R)-Lactate <=> Pyruvate. (R)-Lactate + NAD+ <=> Pyruvate + NADH + H+ (R00704, EC 1.1.1.28). Catalysed by D-lactate dehydrogenase: PCC8801_2255.
* Oxaloacetate <=> Phosphoenolpyruvate. ATP + Oxaloacetate <=> ADP + Phosphoenolpyruvate + CO2 (R00341, EC 4.1.1.49). Catalysed by phosphoenolpyruvate carboxykinase (ATP): PCC8801_4042.
* Phosphoenolpyruvate => Pyruvate. Nucleoside triphosphate + Pyruvate <=> NDP + Phosphoenolpyruvate (R02320, EC 2.7.1.40). Catalysed by pyruvate kinase: PCC8801_2254, PCC8801_2582.
* (S)-Malate <=> Fumarate. (S)-Malate <=> Fumarate + H2O (R01082, EC 4.2.1.2). Catalysed by fumarate hydratase, class II: PCC8801_3201.
* Ethanol <=> Acetaldehyde. Ethanol + NADP+ <=> Acetaldehyde + NADPH + H+ (R00746, EC 1.1.1.2). Catalysed by alcohol/geraniol dehydrogenase (NADP+): PCC8801_1449.
* Acetaldehyde <=> Acetate. Acetaldehyde + NAD+ + H2O <=> Acetate + NADH + H+ (R00710, EC 1.2.1.3). Catalysed by aldehyde dehydrogenase (NAD+): PCC8801_1527.
* Ethanol <=> Acetaldehyde. Ethanol + NAD+ <=> Acetaldehyde + NADH + H+ (R00754, EC 1.1.1.1). Catalysed by S-(hydroxymethyl)glutathione dehydrogenase / alcohol dehydrogenase: PCC8801_3587.
* (R)-S-Lactoylglutathione => (R)-Lactate. (R)-S-Lactoylglutathione + H2O <=> Glutathione + (R)-Lactate (R01736, EC 3.1.2.6). Catalysed by hydroxyacylglutathione hydrolase: PCC8801_2445.
* (R)-S-Lactoylglutathione <=> Methylglyoxal. (R)-S-Lactoylglutathione <=> Glutathione + Methylglyoxal (R02530, EC 4.4.1.5). Catalysed by lactoylglutathione lyase: PCC8801_3847.

Compounds on the reference map, across all species:
Pyruvate; Acetyl-CoA; Acetate; Oxaloacetate; Succinate; Formate; Thiamin diphosphate; Phosphoenolpyruvate; Malonyl-CoA; Acetaldehyde; Fumarate; (S)-Malate; (S)-Lactate; Acetyl phosphate; (R)-Lactate; Acetoacetyl-CoA; (S)-Lactaldehyde; Ethanol; Methylglyoxal; (R)-Lactaldehyde; (R)-2-Hydroxybutane-1,2,4-tricarboxylate; (R)-2-Ethylmalate; alpha-Isopropylmalate; Acetylenedicarboxylate; (R)-S-Lactoylglutathione; 2-Hydroxyethylenedicarboxylate; 2-(alpha-Hydroxyethyl)thiamine diphosphate; Acetyl adenylate; 2-Propylmalate; Enzyme N6-(lipoyl)lysine; Enzyme N6-(dihydrolipoyl)lysine; [Dihydrolipoyllysine-residue acetyltransferase] S-acetyldihydrolipoyllysine

This pathway is Pyruvate metabolism - Rippkaea orientalis PCC 8801.
KEGG pathway cyp00620
Class: Metabolism > Carbohydrate metabolism

Modules complete in this genome:
* Phosphate acetyltransferase-acetate kinase pathway, acetyl-CoA => acetate (M00579)
* CAM (Crassulacean acid metabolism), dark (M00168)
* Pyruvate oxidation, pyruvate => acetyl-CoA (M00307)

Related pathways:
* Glycolysis / Gluconeogenesis; Citrate cycle (TCA cycle); Fatty acid biosynthesis; Alanine, aspartate and glutamate metabolism; Glycine, serine and threonine metabolism; Valine, leucine and isoleucine biosynthesis; Lysine biosynthesis; Glyoxylate and dicarboxylate metabolism; Propanoate metabolism; Butanoate metabolism; Nicotinate and nicotinamide metabolism
